Organism: Theobroma cacao

Inferred computationally, by protein orthology, from the curated rice pathway; names of forms and residue numbers follow that pathway's proteins.

Steps (the source gives no order; links and order are inferred where one step's product is used by another), forming a cycle whose starting point here is arbitrary:

(1) Fe(III)-DMA influx through YSL15 membrane transporter
Inputs: Fe(III)-DMA [extracellular region]
Outputs: Fe(III)-DMA [cytosol]
Where:
  Fe(III)-DMA = complex of 2'-deoxymugineic acid, Fe3+
Leads to: step 2

(2) Export of Fe(III)-DMA from xylem cell to extracellular space
Inputs: Fe(III)-DMA [cytosol]
Outputs: Fe(III)-DMA [extracellular region]
Leads to: step 1, step 3, step 4

(3) Fe(III)-DMA influx through YSL16 membrane transporter
Inputs: Fe(III)-DMA [extracellular region]
Outputs: Fe(III)-DMA [cytosol]
Catalysed by: Homologues of YSL15 [plasma membrane], iron chelate transmembrane transporter activity
Where:
  Homologues of YSL15 = any of TCM_015656, TCM_015480
Leads to: step 2

(4) Import of Fe(III)-DMA from extracellular space to phloem cell
Inputs: Fe(III)-DMA [extracellular region]
Outputs: Fe(III)-DMA [cytosol]
Leads to: step 2

(5) Export of Fe(II)-NA from xylem cell to extracellular space
Inputs: Fe(II)-NA [cytosol]
Outputs: Fe(II)-NA [extracellular region]
Where:
  Fe(II)-NA = complex of nicotianamine, Fe2+
  nicotianamine = (S,S,S)-nicotianamine
Leads to: step 6

(6) Import of Fe(II)-NA from extracelluar space to phloem cell
Inputs: Fe(II)-NA [extracellular region]
Outputs: Fe(II)-NA [cytosol]
Catalysed by: Homologues of YSL15 [plasma membrane], iron-nicotianamine transmembrane transporter activity
Leads to: step 5

(7) DMA efflux mediated by TOM1
Inputs: 2'-deoxymugineic acid [cytosol]
Outputs: 2'-deoxymugineic acid [extracellular region]
Catalysed by: TCM_042035 [plasma membrane], transmembrane transporter activity

(8) Fe(II) influx through IRT1 membrane transporter
Inputs: Fe2+ [extracellular region]
Outputs: Fe2+ [cytosol]

(9) Fe(II) influx through IRT2 membrane transporter
Inputs: Fe2+ [extracellular region]
Outputs: Fe2+ [cytosol]
Catalysed by: TCM_011391 [plasma membrane], zinc ion transmembrane transporter activity

(10) Fe(II) influx through NRAMP1 membrane transporter
Inputs: Fe2+ [extracellular region]
Outputs: Fe2+ [cytosol]
Catalysed by: Homologues of NRAMP1 [plasma membrane], iron ion transmembrane transporter activity
Where:
  Homologues of NRAMP1 = any of TCM_035174, TCM_035168

(11) Export of Fe(II) from xylem cell to extracellular space
Inputs: Fe2+ [cytosol]
Outputs: Fe2+ [extracellular region]

(12) Import of Fe(II) from extracellular space to phloem cell
Inputs: Fe2+ [extracellular region]
Outputs: Fe2+ [cytosol]
Catalysed by: TCM_011391 [plasma membrane], zinc ion transmembrane transporter activity

(13) DMA efflux mediated by TOM2
Inputs: 2'-deoxymugineic acid [cytosol]
Outputs: 2'-deoxymugineic acid [extracellular region]
Catalysed by: TCM_042035 [plasma membrane], transmembrane transporter activity

Participating genes (6): TCM_011391, TCM_015480, TCM_015656, TCM_035168, TCM_035174, TCM_042035

Pathway: Iron uptake and transport in root vascular system
Plant Reactome R-TCA-9025727; GO: iron ion transport (GO:0006826)

Parent pathway: Response to iron deficiency